Pentose phosphate pathway in Nonomuraea turkmeniaca

Class: Carbohydrate degradation. Proteins placed by automatic annotation (unreviewed entries).

Sub-pathway: D-glyceraldehyde 3-phosphate and beta-D-fructose 6-phosphate from D-ribose 5-phosphate and D-xylulose 5-phosphate (non-oxidative stage)
Step 2 of 3: transaldolase (EC 2.2.1.2). Genes: tal (ETD86_12545, A0A5S4FN20)
  D-sedoheptulose 7-phosphate + D-glyceraldehyde 3-phosphate = D-erythrose 4-phosphate + beta-D-fructose 6-phosphate [RHEA:17053]

Sub-pathway: D-ribulose 5-phosphate from D-glucose 6-phosphate (oxidative stage)
Step 1 of 3: glucose-6-phosphate dehydrogenase (NADP(+)) (EC 1.1.1.49); glucose-6-phosphate dehydrogenase [NAD(P)(+)] (EC 1.1.1.363). Genes: zwf (ETD86_12535, A0A5S4FNB9), zwf (ETD86_07610, A0A5S4FTX9)
  D-glucose 6-phosphate + NADP(+) = 6-phospho-D-glucono-1,5-lactone + NADPH + H(+) [RHEA:15841]
Step 2 of 3: 6-phosphogluconolactonase (EC 3.1.1.31). Genes: pgl (ETD86_12525, A0A5S4FN76)
  6-phospho-D-glucono-1,5-lactone + H2O = 6-phospho-D-gluconate + H(+) [RHEA:12556]
Step 3 of 3: phosphogluconate dehydrogenase (NADP(+)-dependent, decarboxylating) (EC 1.1.1.44). Genes: gndA (ETD86_19475, A0A5S4G2M8)
  6-phospho-D-gluconate + NADP(+) = D-ribulose 5-phosphate + CO2 + NADPH [RHEA:10116]
